Butanoate metabolism in Chryseolinea serpens DSM 24574
Subsystem of EMBL GEMs Chryseolinea serpens DSM 24574, a genome-scale metabolic model of Chryseolinea serpens DSM 24574. It holds 3 reactions and 4 genes.
The model file names no subsystems; reactions are grouped by the subsystem or pathway that their identifiers have in BiGG, VMH, KEGG or MetaCyc, so a group may be only a fragment of its pathway.

reaction | equation | compartment | EC | gene rule | PMID
ACTD: Acetoin dehydrogenase | Nicotinamide adenine dinucleotide + R Acetoin -> H+ + Nicotinamide adenine dinucleotide - reduced + Diacetyl | cytosol | 1.1.1.303 | WP_073136242.1 | -
ACTDa: Acetoin dehydrogenase | Nicotinamide adenine dinucleotide phosphate + R Acetoin -> H+ + Nicotinamide adenine dinucleotide phosphate - reduced + Diacetyl | cytosol | - | WP_073136242.1 | -
HCO3E: HCO3 equilibration reaction | CO2 + H2O <-> H+ + Bicarbonate | cytosol | 4.2.1.1 | WP_073140958.1 or WP_073141169.1 or WP_073141271.1 (can also be spontaneous) | -